# Fatty acid degradation - Corynebacterium urealyticum DSM 7111
KEGG pathway cua00071
Organism: Corynebacterium urealyticum DSM 7111 (Prokaryotes > Bacteria > Actinomycetota > Corynebacterium)
Projected from a reference pathway through KEGG orthologs, so not all of it need apply to this organism.
Class: Metabolism > Lipid metabolism

[beta-Oxidation (module M00087, partly present)]
1) Palmitoyl-CoA => trans-Hexadec-2-enoyl-CoA. Palmitoyl-CoA + FAD <=> trans-Hexadec-2-enoyl-CoA + FADH2 (R01279, EC 1.3.3.6, 1.3.8.7). Catalysed by acyl-CoA oxidase: CU7111_1778; acyl-CoA dehydrogenase: fadE4 (CU7111_1626), fadE1 (CU7111_1690).
2) trans-Hexadec-2-enoyl-CoA <=> (S)-3-Hydroxyhexadecanoyl-CoA. (S)-3-Hydroxyhexadecanoyl-CoA <=> trans-Hexadec-2-enoyl-CoA + H2O (R04738, EC 4.2.1.17). Catalysed by enoyl-CoA hydratase: echA3 (CU7111_1534); 3-hydroxyacyl-CoA dehydrogenase / enoyl-CoA hydratase / 3-hydroxybutyryl-CoA epimerase: fadB1 (CU7111_0185).
3) (S)-3-Hydroxyhexadecanoyl-CoA <=> 3-Oxopalmitoyl-CoA. (S)-3-Hydroxyhexadecanoyl-CoA + NAD+ <=> 3-Oxopalmitoyl-CoA + NADH + H+ (R04737, EC 1.1.1.35). Catalysed by 3-hydroxyacyl-CoA dehydrogenase / enoyl-CoA hydratase / 3-hydroxybutyryl-CoA epimerase: fadB1.
4) 3-Oxopalmitoyl-CoA <=> Tetradecanoyl-CoA + Acetyl-CoA. Reaction R03991. No gene is listed for this step.
5) Tetradecanoyl-CoA => trans-Tetradec-2-enoyl-CoA. Tetradecanoyl-CoA + FAD <=> trans-Tetradec-2-enoyl-CoA + FADH2 (R03990, EC 1.3.3.6, 1.3.8.7). Catalysed by acyl-CoA oxidase: CU7111_1778; acyl-CoA dehydrogenase: fadE4, fadE1.
6) trans-Tetradec-2-enoyl-CoA <=> (S)-3-Hydroxytetradecanoyl-CoA. (S)-3-Hydroxytetradecanoyl-CoA <=> trans-Tetradec-2-enoyl-CoA + H2O (R04740, EC 4.2.1.17). Catalysed by enoyl-CoA hydratase: echA3; 3-hydroxyacyl-CoA dehydrogenase / enoyl-CoA hydratase / 3-hydroxybutyryl-CoA epimerase: fadB1.
7) (S)-3-Hydroxytetradecanoyl-CoA <=> 3-Oxotetradecanoyl-CoA. (S)-3-Hydroxytetradecanoyl-CoA + NAD+ <=> 3-Oxotetradecanoyl-CoA + NADH (R04739, EC 1.1.1.35). Catalysed by 3-hydroxyacyl-CoA dehydrogenase / enoyl-CoA hydratase / 3-hydroxybutyryl-CoA epimerase: fadB1.
8) 3-Oxotetradecanoyl-CoA <=> Lauroyl-CoA + Acetyl-CoA. Reaction R03858. No gene is listed for this step.
9) Lauroyl-CoA => 2-trans-Dodecenoyl-CoA. Lauroyl-CoA + FAD <=> 2-trans-Dodecenoyl-CoA + FADH2 (R03857, EC 1.3.3.6, 1.3.8.7). Catalysed by acyl-CoA oxidase: CU7111_1778; acyl-CoA dehydrogenase: fadE4, fadE1.
10) 2-trans-Dodecenoyl-CoA <=> (S)-3-Hydroxydodecanoyl-CoA. (S)-3-Hydroxydodecanoyl-CoA <=> 2-trans-Dodecenoyl-CoA + H2O (R04170, EC 4.2.1.17). Catalysed by enoyl-CoA hydratase: echA3; 3-hydroxyacyl-CoA dehydrogenase / enoyl-CoA hydratase / 3-hydroxybutyryl-CoA epimerase: fadB1.
11) (S)-3-Hydroxydodecanoyl-CoA <=> 3-Oxododecanoyl-CoA. (S)-3-Hydroxydodecanoyl-CoA + NAD+ <=> 3-Oxododecanoyl-CoA + NADH + H+ (R04741, EC 1.1.1.35). Catalysed by 3-hydroxyacyl-CoA dehydrogenase / enoyl-CoA hydratase / 3-hydroxybutyryl-CoA epimerase: fadB1.
12) 3-Oxododecanoyl-CoA <=> Decanoyl-CoA + Acetyl-CoA. Reaction R04742. No gene is listed for this step.
13) Decanoyl-CoA => trans-Dec-2-enoyl-CoA. Decanoyl-CoA + FAD <=> trans-Dec-2-enoyl-CoA + FADH2 (R04754, EC 1.3.3.6, 1.3.8.7). Catalysed by acyl-CoA oxidase: CU7111_1778; acyl-CoA dehydrogenase: fadE4, fadE1.
14) trans-Dec-2-enoyl-CoA <=> (S)-Hydroxydecanoyl-CoA. (S)-Hydroxydecanoyl-CoA <=> trans-Dec-2-enoyl-CoA + H2O (R04744, EC 4.2.1.17). Catalysed by enoyl-CoA hydratase: echA3; 3-hydroxyacyl-CoA dehydrogenase / enoyl-CoA hydratase / 3-hydroxybutyryl-CoA epimerase: fadB1.
15) (S)-Hydroxydecanoyl-CoA <=> 3-Oxodecanoyl-CoA. Reaction R04743. No gene is listed for this step.
16) 3-Oxodecanoyl-CoA <=> Octanoyl-CoA + Acetyl-CoA. Reaction R03778. No gene is listed for this step.
17) Octanoyl-CoA => trans-Oct-2-enoyl-CoA. Octanoyl-CoA + FAD <=> trans-Oct-2-enoyl-CoA + FADH2 (R03777, EC 1.3.3.6, 1.3.8.7). Catalysed by acyl-CoA oxidase: CU7111_1778; acyl-CoA dehydrogenase: fadE4, fadE1.
18) trans-Oct-2-enoyl-CoA <=> (S)-3-Hydroxyoctanoyl-CoA. (S)-3-Hydroxyoctanoyl-CoA <=> trans-Oct-2-enoyl-CoA + H2O (R04746, EC 4.2.1.17). Catalysed by enoyl-CoA hydratase: echA3; 3-hydroxyacyl-CoA dehydrogenase / enoyl-CoA hydratase / 3-hydroxybutyryl-CoA epimerase: fadB1.
19) (S)-3-Hydroxyoctanoyl-CoA <=> 3-Oxooctanoyl-CoA. (S)-3-Hydroxyoctanoyl-CoA + NAD+ <=> 3-Oxooctanoyl-CoA + NADH + H+ (R04745, EC 1.1.1.35). Catalysed by 3-hydroxyacyl-CoA dehydrogenase / enoyl-CoA hydratase / 3-hydroxybutyryl-CoA epimerase: fadB1.
20) 3-Oxooctanoyl-CoA <=> Hexanoyl-CoA + Acetyl-CoA. Reaction R04747. No gene is listed for this step.
21) Hexanoyl-CoA => trans-Hex-2-enoyl-CoA. Hexanoyl-CoA + FAD <=> trans-Hex-2-enoyl-CoA + FADH2 (R04751, EC 1.3.3.6, 1.3.8.7). Catalysed by acyl-CoA oxidase: CU7111_1778; acyl-CoA dehydrogenase: fadE4, fadE1.
22) trans-Hex-2-enoyl-CoA <=> (S)-Hydroxyhexanoyl-CoA. (S)-Hydroxyhexanoyl-CoA <=> trans-Hex-2-enoyl-CoA + H2O (R04749, EC 4.2.1.17). Catalysed by enoyl-CoA hydratase: echA3; 3-hydroxyacyl-CoA dehydrogenase / enoyl-CoA hydratase / 3-hydroxybutyryl-CoA epimerase: fadB1.
23) (S)-Hydroxyhexanoyl-CoA <=> 3-Oxohexanoyl-CoA. (S)-Hydroxyhexanoyl-CoA + NAD+ <=> 3-Oxohexanoyl-CoA + NADH + H+ (R04748, EC 1.1.1.35). Catalysed by 3-hydroxyacyl-CoA dehydrogenase / enoyl-CoA hydratase / 3-hydroxybutyryl-CoA epimerase: fadB1.
24) 3-Oxohexanoyl-CoA <=> Butanoyl-CoA + Acetyl-CoA. Acetyl-CoA + Butanoyl-CoA <=> CoA + 3-Oxohexanoyl-CoA (R01177, EC 2.3.1.9). Catalysed by acetyl-CoA C-acetyltransferase: fadA2 (CU7111_0517), fadA1 (CU7111_0186), fadA3 (CU7111_1116).
25) Butanoyl-CoA => Crotonoyl-CoA. Butanoyl-CoA + FAD <=> FADH2 + Crotonoyl-CoA (R01175, EC 1.3.3.6, 1.3.8.7). Catalysed by acyl-CoA oxidase: CU7111_1778; acyl-CoA dehydrogenase: fadE4, fadE1.
26) Crotonoyl-CoA <=> (S)-3-Hydroxybutanoyl-CoA. (S)-3-Hydroxybutanoyl-CoA <=> Crotonoyl-CoA + H2O (R03026, EC 4.2.1.17). Catalysed by enoyl-CoA hydratase: echA3; 3-hydroxyacyl-CoA dehydrogenase / enoyl-CoA hydratase / 3-hydroxybutyryl-CoA epimerase: fadB1.
27) (S)-3-Hydroxybutanoyl-CoA <=> Acetoacetyl-CoA. (S)-3-Hydroxybutanoyl-CoA + NAD+ <=> Acetoacetyl-CoA + NADH + H+ (R01975, EC 1.1.1.35). Catalysed by 3-hydroxyacyl-CoA dehydrogenase / enoyl-CoA hydratase / 3-hydroxybutyryl-CoA epimerase: fadB1.
28) Acetoacetyl-CoA <=> Acetyl-CoA. 2 Acetyl-CoA <=> CoA + Acetoacetyl-CoA (R00238, EC 2.3.1.9). Catalysed by acetyl-CoA C-acetyltransferase: fadA2, fadA1, fadA3.

[Further reactions]
* Hexadecanoic acid <=> Palmitoyl-CoA. ATP + Hexadecanoic acid + CoA <=> AMP + Palmitoyl-CoA + Diphosphate (R01280, EC 6.2.1.3). Catalysed by long-chain-fatty-acid---CoA ligase: fadD11 (CU7111_1823), fadD6 (CU7111_1320), fadD3 (CU7111_0217).
* (S)-3-Hydroxybutanoyl-CoA <=> (R)-3-Hydroxybutanoyl-CoA (R03276, EC 5.1.2.3). Catalysed by 3-hydroxyacyl-CoA dehydrogenase / enoyl-CoA hydratase / 3-hydroxybutyryl-CoA epimerase: fadB1.
* Primary alcohol <=> Aldehyde. Primary alcohol + NAD+ <=> Aldehyde + NADH + H+ (R00623, EC 1.1.1.1). Catalysed by alcohol dehydrogenase, propanol-preferring: adhA (CU7111_1762).

[Modules complete in this genome]
* beta-Oxidation, acyl-CoA synthesis (M00086)
